A KEGG organism pathway
Organism: Aspergillus nidulans (Eukaryotes > Fungi > Ascomycetes > Eurotiomycetes)
The steps and any description are KEGG's general ones. This genome's genes are matched to them by orthology.

Reaction sequence 1 (genes listed for only part of it):
(1) Lycopene => 3,4-Dehydrolycopene. Reaction R07518. No gene is listed for this step.
(2) 3,4-Dehydrolycopene => Torulene. Reaction R10508. No gene is listed for this step.
(3) Torulene => 4'-Apo-beta,psi-caroten-4'-al. Torulene + Oxygen <=> 4'-Apo-beta,psi-caroten-4'-al + 3-Methyl-2-butenal (R09782, EC 1.13.11.59). Catalysed by torulene dioxygenase: ANIA_01704.
(4) 4'-Apo-beta,psi-caroten-4'-al => Neurosporaxanthin. 4'-Apo-beta,psi-caroten-4'-al + NAD+ + H2O <=> Neurosporaxanthin + NADH + H+ (R09783, EC 1.2.1.82). Catalysed by beta-apo-4'-carotenal oxygenase: ANIA_05644.

Compounds on the reference map, across all species:
Geranylgeranyl diphosphate; trans,trans-Farnesyl diphosphate; beta-Carotene; Prephytoene diphosphate; Presqualene diphosphate; all-trans-Phytoene; all-trans-Phytofluene; 15-cis-Phytoene; all-trans-zeta-Carotene; all-trans-Neurosporene; Lycopene; alpha-Carotene; beta-Zeacarotene; gamma-Carotene; Abscisate; Zeaxanthin; Antheraxanthin; Astaxanthin; Canthaxanthin; Capsanthin; Capsorubin; delta-Carotene; Zeinoxanthin; beta-Cryptoxanthin; Echinenone; Lutein; Neoxanthin; Neurosporaxanthin; Torulene; Violaxanthin; Strigol; Phaseic acid; 9'-cis-Neoxanthin; 9-cis-Violaxanthin; Xanthoxin; Xanthoxic acid; Abscisic aldehyde; Abscisic alcohol; 8'-Hydroxyabscisate; 9,9'-dicis-zeta-Carotene; 7,9,7',9'-tetracis-Lycopene; 1'-Hydroxy-gamma-carotene; 1'-Hydroxytorulene; 1'-Hydroxy-gamma-carotene glucoside; 1'-Hydroxy-gamma-carotene glucoside ester; 3,4-Dehydrolycopene; 3,4-Dehydrorhodopin; Anhydrorhodovibrin; Rhodovibrin; Hydroxyspirilloxanthin; Spirilloxanthin; 2-Ketospirilloxanthin; 2,2'-Diketospirilloxanthin; 3,4-Dihydroanhydrorhodovibrin; 3',4'-Dihydrorhodovibrin; 3,4,3',4'-Tetrahydrospirilloxanthin; Chloroxanthin; 3,4-Dihydrospheroidene; Demethylspheroidene; Spheroidene; Hydroxyspheroidene; Spheroidenone; Hydroxyspheroidenone; Chlorobactene; Hydroxychlorobactene; Hydroxychlorobactene glucoside; Hydroxychlorobactene glucoside ester; (2'S)-Deoxymyxol 2'-(2,4-di-O-methyl-alpha-L-fucoside); (3R,2'S)-Myxol 2'-(2,4-di-O-methyl-alpha-L-fucoside); (2'S)-Deoxymyxol 2'-alpha-L-fucoside; (3R,2'S)-Myxol 2'-alpha-L-fucoside; (3S,2'S)-4-Ketomyxol 2'-alpha-L-fucoside; Isorenieratene; 3'-Hydroxyechinenone; 3-Hydroxyechinenone; Phoenicoxanthin; Adonixanthin; Zeaxanthin diglucoside; Abscisic acid glucose ester; Dihydrophaseic acid; alpha-Cryptoxanthin; Thermocryptoxanthin; Thermozeaxanthin; Thermobiszeaxanthin; 4,4'-Diapophytoene; 4,4'-Diaponeurosporene; 4,4'-Diaponeurosporenic acid; Glucosyl-4,4'-diaponeurosporenoate; Staphyloxanthin; Rhodopinal; Rhodopinal glucoside; (2S,2'S)-Oscillol; (2S,2'S)-Oscillol 2,2'-di(alpha-L-fucoside); epsilon-Carotene; R.g.-Keto I; R.g.-Keto III; Thiothece-474; Okenone; Caloxanthin; Nostoxanthin; 7,8-Dihydro-beta-carotene; beta-Isorenieratene; Astaxanthin diester; Strigolactone ABC-rings; 5-Deoxystrigol; 7,9,9'-tricis-Neurosporene; 9,15,9'-tricis-zeta-Carotene; 15,9'-dicis-Phytofluene; 1-Hydroxy-1,2-dihydrolycopene; 4,4'-Diapolycopene; 4,4'-Diapolycopenedial; 4'-Apo-beta,psi-caroten-4'-al; 9-cis-beta-Carotene; 9-cis-10'-Apo-beta-carotenal; Carlactone; 4,4'-Diapolycopene-4,4'-dioate; Dihydroisopentenyldehydrorhodopin; Isopentenyldehydrorhodopin; Dihydrobisanhydrobacterioruberin; 1'-Hydroxy-1',2'-dihydro-beta,psi-caroten-4'-one; Bisanhydrobacterioruberin; Monoanhydrobacterioruberin; Bacterioruberin

Name of this pathway: Carotenoid biosynthesis - Aspergillus nidulans
KEGG pathway ani00906
Class: Metabolism > Metabolism of terpenoids and polyketides

Related pathways:
  Terpenoid backbone biosynthesis
